DNA replication - Myroides odoratus
KEGG pathway moa03030
Organism: Myroides odoratus (Prokaryotes > Bacteria > Bacteroidota > Myroides)
Derived from the reference map by orthology, which does not show that the pathway is active here.
Class: Genetic Information Processing > Replication and repair

[Genes]
  I6I89_05315: 3'-5' exonuclease [K02342; EC 2.7.7.7]
  I6I89_10680: GIY-YIG nuclease family protein [K02342; EC 2.7.7.7]
  I6I89_13110: 3'-5' exonuclease [K02342; EC 2.7.7.7]
  I6I89_04185: DNA polymerase III subunit alpha [K02337; EC 2.7.7.7]
  dnaE (I6I89_15120): DNA polymerase III subunit alpha [K02337; EC 2.7.7.7]
  dnaX (I6I89_07760): DNA polymerase III subunit gamma/tau [K02343; EC 2.7.7.7]
  I6I89_16615: DNA polymerase III subunit delta' [K02341; EC 2.7.7.7]
  holA (I6I89_03590): DNA polymerase III subunit delta [K02340; EC 2.7.7.7]
  dnaN (I6I89_03545): DNA polymerase III subunit beta [K02338; EC 2.7.7.7]
  I6I89_01595: replicative DNA helicase [K02314; EC 5.6.2.3]
  dnaB (I6I89_13360): replicative DNA helicase [K02314; EC 5.6.2.3]
  I6I89_17880: DNA primase [K02316; EC 2.7.7.101]
  ssb (I6I89_08140): single-stranded DNA-binding protein [K03111]
  I6I89_14350: single-stranded DNA-binding protein [K03111]
  ssb (I6I89_15625): single-stranded DNA-binding protein [K03111]
  rnhA (I6I89_17565): ribonuclease HI [K03469; EC 3.1.26.4]
  I6I89_00555: ribonuclease HII [K03470; EC 3.1.26.4]
  polA (I6I89_18370): DNA polymerase I [K02335; EC 2.7.7.7]
  ligA (I6I89_02405): NAD-dependent DNA ligase LigA [K01972; EC 6.5.1.2]
